Urea cycle in Collinsella aerofaciens ERR2230087
Subsystem of AGORA2 Collinsella aerofaciens ERR2230087, a genome-scale metabolic model of Collinsella aerofaciens ERR2230087, version 2.01. It holds 7 reactions and 7 genes.

1. N-acetylglutamate synthase, EC 2.3.1.1
   Acetyl-CoA + L-glutamate => N-acetyl-L-glutamate(2-) + Coenzyme A + proton  (cytosol)
   Genes: ERR2230087.contigs.RAST.CDS.963

2. Acetylornithine deacetylase, reversible, EC 3.5.1.14, 3.5.1.16
   N(2)-acetyl-L-ornithine + Water <=> Acetate + Ornithine  (cytosol)
   Genes: ERR2230087.contigs.RAST.CDS.517 or ERR2230087.contigs.RAST.CDS.833

3. ornithine carbamoyltransferase, EC 2.1.3.3
   Carbamoyl phosphate + Ornithine <=> L-citrulline + proton + hydrogenphosphate  (cytosol)
   Genes: ERR2230087.contigs.RAST.CDS.399 or ERR2230087.contigs.RAST.CDS.832 or ERR2230087.contigs.RAST.CDS.221

4. Ornithine Decarboxylase, EC 4.1.1.17
   proton + Ornithine => Carbon dioxide + Putrescine  (cytosol)

5. Spermidine Synthase, EC 2.5.1.16
   S-Adenosylmethioninamine + Putrescine => 5-Methylthioadenosine + proton + Spermidine  (cytosol)

6. N-acetyl-g-glutamyl-phosphate reductase, EC 1.2.1.38
   2-acetamido-5-oxopentanoate + Nicotinamide adenine dinucleotide phosphate + hydrogenphosphate <=> N-acetyl-L-gamma-glutamyl phosphate(3-) + proton + Nicotinamide adenine dinucleotide phosphate - reduced  (cytosol)
   Genes: ERR2230087.contigs.RAST.CDS.964

7. L-Glutamate 5-Semialdehyde Dehydratase (Spontaneous)
   L-Glutamate 5-semialdehyde => 1-Pyrroline-5-carboxylate + Water + proton  (cytosol)